# Novobiocin biosynthesis - Afipia carboxydohydrogena
KEGG pathway pcax00401
Organism: Afipia carboxydohydrogena (Prokaryotes > Bacteria > Alphaproteobacteria > Afipia)
Projected from a reference pathway through KEGG orthologs, so not all of it need apply to this organism.
Class: Metabolism > Biosynthesis of other secondary metabolites

Reactions
* L-Tyrosine <=> 3-(4-Hydroxyphenyl)pyruvate. L-Tyrosine + 2-Oxoglutarate <=> 3-(4-Hydroxyphenyl)pyruvate + L-Glutamate (R00734, EC 2.6.1.1, 2.6.1.9). Catalysed by aspartate aminotransferase: AFIC_002710; histidinol-phosphate aminotransferase: hisC (AFIC_000690).
* Prephenate => 3-(4-Hydroxyphenyl)pyruvate. Prephenate + NAD+ <=> 3-(4-Hydroxyphenyl)pyruvate + CO2 + NADH + H+ (R01728, EC 1.3.1.12). Catalysed by cyclohexadieny/prephenate dehydrogenase: AFIC_000689.
